EMBL GEMs Kangiella geojedonensis YCS 5: Nucleotides
Organism: Kangiella geojedonensis YCS 5
3 reactions and 3 genes.
The model file names no subsystems; reactions are grouped by the subsystem or pathway that their identifiers have in BiGG, VMH, KEGG or MetaCyc, so a group may be only a fragment of its pathway.

1. Adenylate kinase
   CMP + CTP ⇌ 2 CDP  (cytosol)
   Genes: WP_046561319.1

2. Adenylate kinase
   CTP + DCMP ⇌ CDP + DCDP  (cytosol)
   Genes: WP_046561319.1

3. Sulfate adenylyltransferase, EC 2.7.7.4
   ATP + H+ + Sulfate → Adenosine 5'-phosphosulfate + Diphosphate  (cytosol)
   Genes: WP_046561417.1 and WP_046561418.1

Genes: WP_046561319.1, WP_046561417.1, WP_046561418.1